Vesicle trafficking > multi-pathway trafficking regulation > clathrin coated vesicle (CCV) machinery > TPLATE cargo co-adaptor complex > component EH
Cucumis sativus, MapMan bin assignment (MapMan store resource 536)

Identifier: 22.5.1.7.7
Parent bin: Vesicle trafficking > multi-pathway trafficking regulation > clathrin coated vesicle (CCV) machinery > TPLATE cargo co-adaptor complex

Genes assigned to this bin (2):
- csav3_4g037410
- csav3_7g001880
